beta-Alanine metabolism - Afipia carboxydohydrogena
KEGG pathway pcax00410
Organism: Afipia carboxydohydrogena (Prokaryotes > Bacteria > Alphaproteobacteria > Afipia)
The steps and any description are KEGG's general ones. This genome's genes are matched to them by orthology.
Class: Metabolism > Metabolism of other amino acids

[Reactions]
* Propenoyl-CoA <=> 3-Hydroxypropionyl-CoA. 3-Hydroxypropionyl-CoA <=> Propenoyl-CoA + H2O (R03045, EC 4.2.1.17). Catalysed by enoyl-CoA hydratase: AFIC_002499; 3-hydroxyacyl-CoA dehydrogenase / enoyl-CoA hydratase / 3-hydroxybutyryl-CoA epimerase: AFIC_000947.
* 3-Oxopropanoate => Acetyl-CoA. 3-Oxopropanoate + CoA + NAD+ <=> Acetyl-CoA + CO2 + NADH + H+ (R00705, EC 1.2.1.18, 1.2.1.27). Catalysed by malonate-semialdehyde dehydrogenase (acetylating) / methylmalonate-semialdehyde dehydrogenase: AFIC_002286.
* 3-Oxopropanoate => Acetyl-CoA. 3-Oxopropanoate + CoA + NADP+ <=> Acetyl-CoA + CO2 + NADPH + H+ (R00706, EC 1.2.1.18). Catalysed by malonate-semialdehyde dehydrogenase (acetylating) / methylmalonate-semialdehyde dehydrogenase: AFIC_002286.
* 3-Oxopropanoate <=> beta-Alanine. L-Alanine + 3-Oxopropanoate <=> Pyruvate + beta-Alanine (R00907, EC 2.6.1.18). Catalysed by beta-alanine--pyruvate transaminase: AFIC_002764.
* beta-Alanine => Pantothenate. ATP + (R)-Pantoate + beta-Alanine <=> AMP + Diphosphate + Pantothenate (R02473, EC 6.3.2.1). Catalysed by pantoate--beta-alanine ligase: panC (AFIC_001407).
* L-Aspartate => beta-Alanine. L-Aspartate <=> beta-Alanine + CO2 (R00489, EC 4.1.1.11). Catalysed by aspartate 1-decarboxylase: AFIC_002509.
* Malonyl-CoA => Acetyl-CoA. Malonyl-CoA <=> Acetyl-CoA + CO2 (R00233, EC 4.1.1.9). Catalysed by malonyl-CoA decarboxylase: AFIC_000008.
* 3-Ureidopropionate <=> beta-Alanine. 3-Ureidopropionate + H2O <=> beta-Alanine + CO2 + Ammonia (R00905, EC 3.5.1.6). Catalysed by beta-ureidopropionase / N-carbamoyl-L-amino-acid hydrolase: AFIC_002180.
* 3-Aminopropanal => beta-Alanine. 3-Aminopropanal + NAD+ + H2O <=> beta-Alanine + NADH + H+ (R00904, EC 1.2.1.3). Catalysed by aldehyde dehydrogenase (NAD+): AFIC_000845.
* 4-Aminobutyraldehyde => 4-Aminobutanoate. 4-Aminobutyraldehyde + NAD+ + H2O <=> 4-Aminobutanoate + NADH + H+ (R02549, EC 1.2.1.3). Catalysed by aldehyde dehydrogenase (NAD+): AFIC_000845.
